PTPRK
Organism: Homo sapiens

Predicted complexes listed under this subunit:
ENPP1, PTPRK [hu.MAP3]
PTPRK, AMIGO3, ARSG [hu.MAP]